Thiamine metabolism in Staphylococcus croceilyticus
Subsystem of 319942.14 (emmamglass/ProbioticsAndWomensHealth), a genome-scale metabolic model of Staphylococcus croceilyticus. It holds 11 reactions and 13 genes.
The model file names no subsystems; reactions are grouped by the subsystem or pathway that their identifiers have in BiGG, VMH, KEGG or MetaCyc, so a group may be only a fragment of its pathway.
Gene identifiers with a prefix, such as shom:EGX58_08160, appear to be sequence matches in KEGG and can belong to other species.

1. Hydroxyethylthiazole Kinase (rxn31983_c), EC 2.7.1.50
   4-Methyl-5--2-hydroxyethyl-thiazole + ATP <-> ADP + H+ + 4-Methyl-5--2-phosphoethyl-thiazole  (cytosol)
   Genes: shom:EGX58_08160

2. Tmp-Ppase (rxn29006_c), EC 2.5.1.3
   4-Methyl-5--2-phosphoethyl-thiazole + 4-Amino-2-methyl-5-diphosphomethylpyrimidine + H+ <-> PPi + Thiamine phosphate  (cytosol)
   Genes: sha:SH0943

3. ATP:thiamine phosphotransferase (rxn01538_c), EC 2.7.1.89
   Thiamine phosphate + ADP -> Thiamin + ATP  (cytosol)
   Genes: hpaz:K756_01405

4. Thiamine Pyrophosphokinase (rxn32226_c), EC 2.7.6.2
   ATP + Thiamin <-> AMP + TPP + H+  (cytosol)
   Genes: shom:EGX58_00670

5. Thiamin Diphosphate Phosphohydrolase (rxn31790_c), EC 3.6.1.15
   H2O + TPP <-> Phosphate + H+ + Thiamine phosphate  (cytosol)
   Genes: shom:EGX58_00680 or cee:CENDO_02955 or psuu:Psuf_007680

6. Rxnqt-4191.D (rxn33098_c), EC 3.1.3.-, 3.1.3.100, 3.1.3.2
   H2O + Thiamine phosphate -> Phosphate + H+ + Thiamin  (cytosol)
   Genes: shom:EGX58_00680 or cee:CENDO_02955 or psuu:Psuf_007680 or shh:ShL2_00309 or llm:llmg_1854

7. 2-(2-carboxy-4-methylthiazol-5-yl)ethyl phosphate isomerase (rxn16823_c), EC 5.3.99.10
   (2R,5Z)-4-methyl-5-[2-(phosphonatooxy)ethylidene]-2,5-dihydro-1,3-thiazole-2-carboxylate -> 2-(2-Carboxy-4-methylthiazol-5-yl)ethyl phosphate  (cytosol)
   Genes: sha:SH0565

8. glycine oxidase (rxn07295_c), EC 1.4.3.19
   Glycine -> Iminoglycine + 2 H+  (cytosol)
   Genes: shom:EGX58_06365

9. Hydroxymethylpyrimidine Kinase (Phosphorylating) (rxn28046_c), EC 2.7.1.49
   Toxopyrimidine + ATP <-> ADP + H+ + 4-Amino-5-phosphomethyl-2-methylpyrimidine  (cytosol)
   Genes: shom:EGX58_08155

10. Hydroxymethylpyrimidine Phosphokinase (rxn28109_c), EC 2.7.4.7
   4-Amino-5-phosphomethyl-2-methylpyrimidine + ATP <-> ADP + 4-Amino-2-methyl-5-diphosphomethylpyrimidine  (cytosol)
   Genes: shom:EGX58_08155

11. Thiamin Hydrolase (rxn32104_c), EC 3.5.99.2
   Toxopyrimidine + 4-Methyl-5--2-hydroxyethyl-thiazole -> H2O + Thiamin  (cytosol)
   Genes: sha:SH0940

Genes: hpaz:K756_01405, sha:SH0943, shom:EGX58_08160, sha:SH0565, shom:EGX58_00680, cee:CENDO_02955, psuu:Psuf_007680, shh:ShL2_00309, llm:llmg_1854, shom:EGX58_06365, shom:EGX58_08155, sha:SH0940, shom:EGX58_00670